Organism: Flavobacterium saccharophilum. Proteins placed by automatic annotation (unreviewed entries).

Sub-pathway: L-leucine from 3-methyl-2-oxobutanoate
Step 2 of 4: 3-isopropylmalate dehydratase (EC 4.2.1.33). Genes: SAMN05444366_0742 (A0A1M7AMZ3), leuC (SAMN05444366_0743, A0A1M7ANJ4)
  (2R,3S)-3-isopropylmalate = (2S)-2-isopropylmalate [RHEA:32287]
Step 3 of 4: 3-isopropylmalate dehydrogenase (EC 1.1.1.85). Genes: leuB (SAMN05444366_0739, A0A1M7AMK5), leuB (SAMN05444366_1286, A0A1M7CU46)
  (2R,3S)-3-isopropylmalate + NAD(+) = 4-methyl-2-oxopentanoate + CO2 + NADH [RHEA:32271]

Pathway: L-leucine biosynthesis (amino-acid biosynthesis) in Flavobacterium saccharophilum.
